Pathway: Tryptophan metabolism - Janthinobacterium aestuarii
KEGG pathway jae00380
Organism: Janthinobacterium aestuarii (Prokaryotes > Bacteria > Betaproteobacteria > Janthinobacterium)
Projected from a reference pathway through KEGG orthologs, so not all of it need apply to this organism.
Only part of this genome's gene assignments is listed here.
Class: Metabolism > Amino acid metabolism

Reactions:
L-Tryptophan => L-Formylkynurenine. L-Tryptophan + Oxygen <=> L-Formylkynurenine (R00678, EC 1.13.11.11). Catalysed by tryptophan 2,3-dioxygenase: kynA (OPV09_10680).
3-Hydroxy-L-kynurenine => 3-Hydroxyanthranilate. 3-Hydroxy-L-kynurenine + H2O <=> 3-Hydroxyanthranilate + L-Alanine (R02668, EC 3.7.1.3). Catalysed by kynureninase: kynU (OPV09_10685).
L-Formylkynurenine => Formylanthranilate. L-Formylkynurenine + H2O <=> Formylanthranilate + L-Alanine (R03936, EC 3.7.1.3). Catalysed by kynureninase: kynU.
L-Kynurenine => Anthranilate. L-Kynurenine + H2O <=> Anthranilate + L-Alanine (R00987, EC 3.7.1.3). Catalysed by kynureninase: kynU.
2-Oxoadipate => Glutaryl-CoA. 2-Oxoadipate + CoA + NAD+ <=> Glutaryl-CoA + CO2 + NADH + H+ (R01933, EC 1.2.1.-). Catalysed by 2-oxoglutarate dehydrogenase E2 component (dihydrolipoamide succinyltransferase): odhB (OPV09_21820).
Acetoacetyl-CoA => Acetyl-CoA. 2 Acetyl-CoA <=> CoA + Acetoacetyl-CoA (R00238, EC 2.3.1.9). Catalysed by acetyl-CoA C-acetyltransferase: OPV09_00740.
